AGORA2 Enterobacter aerogenes ERR2221162: Vitamin B12 metabolism
Organism: Enterobacter aerogenes ERR2221162
26 reactions and 15 genes.

1. Cobinamide adenyltransferase (CBIAT), EC 2.5.1.17
   ATP + Cobinamide + proton <-> Adenosyl cobinamide + triphosphate(5-)  (cytosol)
   Genes: ERR2221162.contigs.RAST.CDS.3647
   MetaNetX MNXR81868

2. Adenosyl cobinamide kinase (ADOCBIK), EC 2.7.1.156
   Adenosyl cobinamide + ATP -> Adenosyl cobinamide phosphate + ADP + proton  (cytosol)
   Genes: ERR2221162.contigs.RAST.CDS.1627
   MetaNetX MNXR81559

3. Adenosyl cobinamide phosphate guanyltransferase (ACBIPGT), EC 2.7.1.156
   Adenosyl cobinamide phosphate + GTP + proton -> Adenosine-GDP-cobinamide + Diphosphate  (cytosol)
   Genes: ERR2221162.contigs.RAST.CDS.1627
   MetaNetX MNXR356

4. Adenosylcobalamin 5-phosphate synthase (ADOCBLS), EC 3.1.3.73
   Adenosine-GDP-cobinamide + N1-(alpha-D-ribosyl)-5,6-dimethylbenzimidazole -> Adenosylcobalamin + GMP + proton  (cytosol)
   Genes: ERR2221162.contigs.RAST.CDS.1628
   MetaNetX MNXR81563

5. Adenosyl cobinamide kinase (GTP) (ADOCBIK2), EC 2.7.1.156
   Adenosyl cobinamide + GTP -> Adenosyl cobinamide phosphate + GDP + proton  (cytosol)
   Genes: ERR2221162.contigs.RAST.CDS.1627
   MetaNetX MNXR85460

6. precorrin-8X methylmutase (CPC8MM), EC 5.4.1.2
   cobalt-precorrin 8 <-> Cobyrinate  (cytosol)
   Genes: ERR2221162.contigs.RAST.CDS.4015
   MetaNetX MNXR82041

7. Oxygen Independent coproporphyrinogen-III oxidase (CPPPGO2), EC 1.3.99.22
   2 S-Adenosyl-L-methionine + Coproporphyrinogen III -> 2 Carbon dioxide + 2 5-Deoxyadenosine + 2 L-methionine + Protoporphyrinogen IX  (cytosol)
   Genes: ERR2221162.contigs.RAST.CDS.2804
   MetaNetX MNXR1273

8. protoporphyrinogen oxidase (anaerobic) (PPPGO3), EC 1.3.3.4
   3 Fumarate + Protoporphyrinogen IX -> Protoporphyrin + 3 Succinate  (cytosol)
   Genes: ERR2221162.contigs.RAST.CDS.2470
   MetaNetX MNXR69778

9. cob(I)yrinic acid a,c-diamide adenosyltransferase (CYRDAAT), EC 2.5.1.17
   ATP + Cob(I)yrinate a,c diamide + proton -> Adenosyl cobyrinate diamide + triphosphate(5-)  (cytosol)
   Genes: ERR2221162.contigs.RAST.CDS.3647
   MetaNetX MNXR82082

10. adenosylcobyric acid synthase (glutamine-hydrolysing) (ADCYRS), EC 6.3.5.10
   Adenosyl cobyrinate diamide + 4 ATP + 4 L-glutamine + 4 Water -> adenosyl-cobyric acid + 4 ADP + 4 L-glutamate + 4 proton + 4 hydrogenphosphate  (cytosol)
   Genes: ERR2221162.contigs.RAST.CDS.4001
   MetaNetX MNXR81554

11. adenosylcobinamide-phosphate synthase (ADCPS1), EC 6.3.1.10
   adenosyl-cobyric acid + 1-Aminopropan-2-ol + ATP -> Adenosyl cobinamide + ADP + proton + hydrogenphosphate  (cytosol)
   Genes: ERR2221162.contigs.RAST.CDS.4016
   MetaNetX MNXR81553

12. adenosylcobinamide-phosphate synthase (ADCPS2), EC 6.3.1.10
   adenosyl-cobyric acid + D-1-Aminopropan-2-ol O-phosphate + ATP -> Adenosyl cobinamide phosphate + ADP + proton + hydrogenphosphate  (cytosol)
   Genes: ERR2221162.contigs.RAST.CDS.4016
   MetaNetX MNXR469

13. precorrin-3B C17-methyltransferase (PC17M), EC 2.1.1.131
   S-Adenosyl-L-methionine + Precorrin 3B -> S-Adenosyl-L-homocysteine + 3 proton + Precorrin 4  (cytosol)
   Genes: ERR2221162.contigs.RAST.CDS.4009
   MetaNetX MNXR4114

14. S adenosyl L methionine precorrin 1 C methyltransferase (P1CM)
   S-Adenosyl-L-methionine + Precorrin 1 <-> S-Adenosyl-L-homocysteine + dihydrosirohydrochlorin  (cytosol)
   Genes: ERR2221162.contigs.RAST.CDS.1678
   MetaNetX MNXR6043

15. S adenosyl L methionine uroporphyrinogen III C methyltransferase (UPP3MT3)
   S-Adenosyl-L-methionine + Uroporphyrinogen III <-> S-Adenosyl-L-homocysteine + proton + Precorrin 1  (cytosol)
   Genes: ERR2221162.contigs.RAST.CDS.1678
   MetaNetX MNXR5475

16. precorrin-2 C20-methyltransferase (PC20M), EC 2.1.1.130
   S-Adenosyl-L-methionine + dihydrosirohydrochlorin -> S-Adenosyl-L-homocysteine + proton + Precorrin 3 A  (cytosol)
   Genes: ERR2221162.contigs.RAST.CDS.4006
   MetaNetX MNXR4115

17. sirohydrochlorin dehydrogenase (NAD) (SHCHD2), EC 1.3.1.76, 2.1.1.107
   dihydrosirohydrochlorin + Nicotinamide adenine dinucleotide -> proton + Nicotinamide adenine dinucleotide - reduced + sirohydrochlorin  (cytosol)
   MetaNetX MNXR69898

18. sirohydrochlorin cobaltochelatase, irreversible (SHCHCC2), EC 4.99.1.3
   Co2+ + sirohydrochlorin -> cobalt-precorrin 2 + proton  (cytosol)
   Genes: ERR2221162.contigs.RAST.CDS.4007
   MetaNetX MNXR85382

19. precorrin-2 C20-methyltransferase (CPC2MT), EC 2.1.1.130
   S-Adenosyl-L-methionine + cobalt-precorrin 2 -> S-Adenosyl-L-homocysteine + cobalt-precorrin 3 + proton  (cytosol)
   Genes: ERR2221162.contigs.RAST.CDS.4006
   MetaNetX MNXR82029

20. precorrin-3B C17-methyltransferase (CPC3MT), EC 2.1.1.131
   S-Adenosyl-L-methionine + cobalt-precorrin 3 -> S-Adenosyl-L-homocysteine + cobalt-precorrin 4  (cytosol)
   Genes: ERR2221162.contigs.RAST.CDS.4009
   MetaNetX MNXR68567

21. precorrin-4 C11-methyltransferase (CPC4MT), EC 2.1.1.133
   S-Adenosyl-L-methionine + cobalt-precorrin 4 -> S-Adenosyl-L-homocysteine + cobalt-precorrin 5 + proton  (cytosol)
   Genes: ERR2221162.contigs.RAST.CDS.4011
   MetaNetX MNXR68568

22. sirohydrochlorin ferrochelatase (SHCHF), EC 2.1.1.107, 1.3.1.76, 4.99.1.4
   Fe2+ + sirohydrochlorin -> 3 proton + Siroheme  (cytosol)
   Genes: ERR2221162.contigs.RAST.CDS.1678 or ERR2221162.contigs.RAST.CDS.4007
   MetaNetX MNXR69900

23. precorrin-4 C11-methyltransferase (PC11M), EC 2.1.1.133
   S-Adenosyl-L-methionine + Precorrin 4 -> S-Adenosyl-L-homocysteine + proton + Precorrin 5  (cytosol)
   Genes: ERR2221162.contigs.RAST.CDS.4011
   MetaNetX MNXR4113

24. precorrin-8X methylmutase (PC8XM), EC 5.4.1.2
   proton + Precorrin 8 -> Hydrogenobyrinate  (cytosol)
   Genes: ERR2221162.contigs.RAST.CDS.4015
   MetaNetX MNXR83577

25. alpha-ribazole 5-phosphate phosphatase (RZ5PP), EC 3.1.3.-
   N1-(5-Phospho-alpha-D-ribosyl)-5,6-dimethylbenzimidazole + Water -> hydrogenphosphate + N1-(alpha-D-ribosyl)-5,6-dimethylbenzimidazole  (cytosol)
   Genes: ERR2221162.contigs.RAST.CDS.1835
   MetaNetX MNXR4671

26. threonine-phosphate decarboxylase (THRPD), EC 4.1.1.81
   proton + L-Threonine O-3-phosphate -> D-1-Aminopropan-2-ol O-phosphate + Carbon dioxide  (cytosol)
   Genes: ERR2221162.contigs.RAST.CDS.4019
   MetaNetX MNXR5061